Molybdopterin biosynthesis in Talaromyces amestolkiae

Class: Cofactor biosynthesis. Proteins placed by automatic annotation (unreviewed entries).

Member: molybdopterin molybdotransferase (EC 2.10.1.1); molybdopterin adenylyltransferase (EC 2.7.7.75). Genes: BHQ10_006908 (A0A364L520)
  adenylyl-molybdopterin + molybdate = Mo-molybdopterin + AMP + H(+) [RHEA:35047]
  molybdopterin + ATP + H(+) = adenylyl-molybdopterin + diphosphate [RHEA:31331]
Member: molybdopterin-synthase adenylyltransferase (EC 2.7.7.80); molybdopterin synthase sulfurtransferase (EC 2.8.1.11). Genes: uba4 (BHQ10_004210, A0A364KXB9)
  [molybdopterin-synthase sulfur-carrier protein]-C-terminal Gly-Gly + ATP + H(+) = [molybdopterin-synthase sulfur-carrier protein]-C-terminal Gly-Gly-AMP + diphosphate [RHEA:43616]
  [molybdopterin-synthase sulfur-carrier protein]-C-terminal Gly-Gly-AMP + S-sulfanyl-L-cysteinyl-[cysteine desulfurase] + AH2 = [molybdopterin-synthase sulfur-carrier protein]-C-terminal-Gly-aminoethanethioate + L-cysteinyl-[cysteine desulfurase] + A + AMP + 2 H(+) [RHEA:48612]
Member: cyclic pyranopterin monophosphate synthase (EC 4.6.1.17); GTP 3',8-cyclase (EC 4.1.99.22). Genes: BHQ10_002218 (A0A364KRN2)
  (8S)-3',8-cyclo-7,8-dihydroguanosine 5'-triphosphate = cyclic pyranopterin phosphate + diphosphate [RHEA:49580]
  GTP + AH2 + S-adenosyl-L-methionine = (8S)-3',8-cyclo-7,8-dihydroguanosine 5'-triphosphate + 5'-deoxyadenosine + L-methionine + A + H(+) [RHEA:49576]
